# Tmem161a
Organism: Rattus norvegicus (translated from human by orthology)
Evidence: text mining, prediction, high-throughput screens or automatic expansion of pathway diagrams; not curated as such by hand
Identifier: F7EZW5

Text-mined or predicted regulation:
- Transcription factors without a cited paper, each regulates transcription of Tmem161a: A0A8I5ZMQ8, Egr1, Ets1, Hnf4a, Tfap2c, Zfp263 [PAZAR, DoRothEA confidence D]; A0A8I6GBK7, A6IYS9, Thap1, Zfp1007l1, Zfp273l-ps1, Znf740 [ReMap, DoRothEA confidence D]; A6IXY6, Nfyb [ENCODE-proximal]; Fos [ENCODE-proximal, PAZAR, DoRothEA confidence D]; Irf3 [ARACNe-GTEx, ReMap, DoRothEA confidence C]; Nfya [ENCODE-proximal, ReMap, DoRothEA confidence D]